Signaling by FGFR1

Organism: Drosophila melanogaster
Source: Reactome R-DME-5654736; GO: fibroblast growth factor receptor signaling pathway (GO:0008543)

Inferred computationally, by protein orthology, from the curated human pathway; names of forms and residue numbers follow that pathway's proteins.

Parent pathway: Signaling by FGFR
Contains the pathways:
- Downstream signaling of activated FGFR1
- Negative regulation of FGFR1 signaling
- FGFRL1 modulation of FGFR1 signaling
- FGFR1 ligand binding and activation

PMID: 15863038, 15567848, 20602996, 15863030, 7917292, 19247306, 12080084, 16597617

Genes (sub-pathways included) (27): CG13398, CG18095, CG32055, CG9701, Cbl, Kal1, Lk6, Pi3K21B, Pp2A-29B, Raf, Ras85D, RpL40, RpS27A, Shc, Sos, Spred, Ubi-p5E, Ubi-p63E, bnl, btl, dos, drk, mts, rl, sl, sls, sty